A KEGG organism pathway
Organism: Apodemus sylvaticus (European woodmouse) (Eukaryotes > Animals > Mammals > Rodents) (part 1 of 2)
Projected from a reference pathway through KEGG orthologs, so not all of it need apply to this organism.

## Interactions and regulation (reference wiring, genes placed by orthology)
* Key: -> activation, -| inhibition, => induced expression, =| repressed expression, --- binding, -+- dissociation, ..> indirect effect, -/- lost interaction, ... state change.
* Testosterone -> Ar
* Dihydrotestosterone -> Ar
* the complex of Ar + Hsp90aa1/Hsp90ab1/Hsp90b1 -> Ar
* Progesterone/Flutamide/Estradiol-17beta -> Ar
* Cholesterol --- Shh
* Shh -| 127665159 [PTCH1]
* 127665159 [PTCH1] -| Smo
* Smo -> Sufu
* Sufu -/- Gli1/Gli2/Gli3
* Gli1/Gli2/Gli3 => Bmp2/Bmp4; Gli1; Wnt1 group (Wnt1, Wnt2, Wnt2b, Wnt4, Wnt5b, Wnt5a, Wnt6, Wnt7b, Wnt7a, Wnt9a, Wnt9b, Wnt10b, Wnt10a, Wnt11, Wnt16); Hhip; Ptch2/127665159 [PTCH1]
* Jag1/Jag2 -> Notch1 group (Notch1, Notch2, Notch3, Notch4)
* Notch1 group => Erbb2; Hes1/Hes5; Hey2/Heyl/Hey1; Flt4
* Dll1/Dll3/Dll4 -> Notch1 group
* Fumarate -| Egln1/Egln2/Egln3
* Egln1/Egln2/Egln3 -/- Hif1a/Epas1
* Hif1a/Epas1 => Slc2a1; Vegfa group (Vegfa, Vegfb, Pgf, Vegfc, Vegfd); Pdgfb; Tgfb1/Tgfb2/Tgfb3; Tgfa
* Hif1a/Epas1 --- Arnt/Arnt2; Ep300/Crebbp
* the complex of Elob/127693423 [ELOB] + Vhl + Cul2 + Rbx1/127664965 [RBX1] -/- Hif1a/Epas1
* Acrolein -| Keap1
* Keap1 -| Nfe2l2
* Nfe2l2 => Hmox1; Nqo1; Mgst1; Txnrd2/Txnrd1/Txnrd3
* 4-Hydroxynonenal -| Keap1
* Superoxide -| Keap1
* Hydrogen peroxide -| Keap1
* Hydroperoxyl radical -| Keap1
* Hydroxyl radical -| Keap1
* Faslg -> Fas
* Fas -> Fadd
* Fadd -> Casp8
* Casp8 -> Bid
* Bid ..> 127684206 [CYC]
* 127684206 [CYC] -> Casp9
* 127684206 [CYC] --- Apaf1
* Casp9 -> Casp3/Casp7
* Tgfb1/Tgfb2/Tgfb3 -> the complex of Tgfbr1 + Tgfbr2
* the complex of Tgfbr1 + Tgfbr2 -/- Smad2/Smad3
* Smad2/Smad3 --- Smad4
* Casp3 -> Dcc
* Dcc -/- the complex of Casp9 + Appl1
* the complex of Casp9 + Appl1 -/- Casp3
* Kif7 --- Sufu
* Nitric oxide -| Keap1
* Bcl2l1 -| Bax; Bak1
* Bak1 -> 127684206 [CYC]
* Bax -> 127684206 [CYC]
* Pmaip1 -| Bcl2
* Bcl2 -| Bax
* Bad -| Bcl2
* Bbc3 -| Bcl2
* Bcl2l11 -| Bcl2
* Mecom -> the complex of Ctbp2/Ctbp1 + Hdac2/Hdac1
* Wnt1 group -> the complex of Fzd1 group (Fzd1, Fzd7, Fzd2, Fzd3, Fzd4, Fzd8, Fzd5, Fzd6, Fzd9, Fzd10) + Lrp6/Lrp5
* the complex of Fzd1 group + Lrp6/Lrp5 -> Dvl3/Dvl1/Dvl2
* Dvl3/Dvl1/Dvl2 -| Gsk3b
* Gsk3b -/- Ctnnb1
* Ctnnb1 -> Tcf7 group (Tcf7, Tcf7l1, Tcf7l2, Lef1)
* Tcf7 group => Birc5; Myc; Ccnd1
* F2 -> F2r group (F2r, F2rl3, Lpar1, Lpar2, Lpar3, Lpar4, Lpar5, Lpar6, Agtr1, 127664779 [AGTR1]); Cxcr4
* Agt -> F2r group; Cxcr4
* Frat2 --- Dvl3/Dvl1/Dvl2
* Runx1/Mecom -> the complex of Ctbp2/Ctbp1 + Hdac2/Hdac1
* Prostaglandin E2 -> Ptger1 group (Ptger1, Ptger2, Ptger3, Ptger4)
* Cxcl12 -> Cxcr4
* 1-Acyl-sn-glycerol 3-phosphate -> F2r group; Cxcr4
* 127680940 [CDKN2A] -/- Mdm2
* Mdm2 -| Tp53
* Tp53 -/- Cdkn1a; Gadd45g/Gadd45b/Gadd45a; Bak1; Polk; Bax; Ddb2
* Cdkn1a -| the complex of Ccnd1/Ccnd2/Ccnd3 + Cdk4/Cdk6
* the complex of Ccnd1/Ccnd2/Ccnd3 + Cdk4/Cdk6 phosphorylates Rb1
* Rb1 -+- E2f1/E2f2/E2f3
* Col4a2 group (Col4a2, Col4a1, Col4a5, Col4a6, Col4a3, Col4a4, Lama2, Lama1, Lama3, Lama5, Lama4, Lamb1, Lamb2, Lamb3, Lamc1, Lamc2, Lamc3, Fn1) -> the complex of Itgb1 + Itga2 group (Itga2, Itga2b, Itga3, Itga6, Itgav)
* the complex of Itgb1 + Itga2 group -> Ptk2
* Ptk2 -> Pik3cd group (Pik3cd, Pik3ca, Pik3cb, Pik3r1, Pik3r2, Pik3r3)
* Pik3cd group -> Phosphatidylinositol-3,4,5-trisphosphate
* Phosphatidylinositol-3,4,5-trisphosphate -> Akt2/Akt1/Akt3
* Akt2/Akt1/Akt3 -| Gsk3b; Casp9; Bad; Foxo1; Cdkn1b; Cdkn1a (phosphorylation)
* Akt2/Akt1/Akt3 -> Chuk/Ikbkb/Ikbkg; Mtor; Mdm2 (phosphorylation)
* Chuk/Ikbkb/Ikbkg phosphorylates Nfkbia
* Nfkbia -+- Nfkb1/Nfkb2/Rela
* Nfkb1/Nfkb2/Rela => Ptgs2; Nos2; Bcl2; Xiap/Birc7/127689445 [BIRC2_3]; Bcl2l1; Traf1 group (Traf1, Traf2, Traf3, Traf4, Traf5, Traf6); Ccnd1
* Mtor -> Rps6kb2/Rps6kb1 (phosphorylation)
* Bad -| Bcl2l1
* F2 -> Bdkrb1 group (Bdkrb1, Bdkrb2, Ednra, Ednrb)
* Bdkrb1 group -> Gna11/127689275 [GNAQ]
* Gna11/127689275 [GNAQ] -> Plcb2 group (Plcb2, Plcb1, Plcb4, Plcb3)
* Plcb2 group -> D-myo-Inositol 1,4,5-trisphosphate; Diacylglycerol; Calcium cation
* Calcium cation -> Rasgrp1 group (Rasgrp1, Rasgrp2, Rasgrp3, Rasgrp4)
* Rasgrp1 group -> Kras group (Kras, Hras, Nras, 127681645 [NRAS])
* Kras group -> Araf group (Araf, Braf, Raf1, 127682052 [BRAF]); Pik3cd group; Rassf1; Ralgds
* Araf group -> Map2k1/Map2k2 (phosphorylation)
* Map2k1/Map2k2 -> Mapk1/Mapk3 (phosphorylation)
* Mapk1/Mapk3 -> Jun; Fos; Myc; Ets1; Rps6ka5 (phosphorylation)
* Myc => Vegfa group; Mmp2/127690199 [MMP1]; Ccnd1; Cdk4
* Fos => Vegfa group; Mmp2/127690199 [MMP1]; Ccnd1; Cdk4
* Jun => Vegfa group; Mmp2/127690199 [MMP1]; Ccnd1; Cdk4
* Rps6ka5 => Myc
* Ets1 => Vegfa group; Mmp2/127690199 [MMP1]; Ccnd1; Cdk4
* Rassf1 -/- Stk4; Ccnd1
* Ralgds -> Rala/Ralb; Rac1 group (Rac1, Rac2, Rac3, Rhoa, 127678704 [RHOA])
* Rac1 group ..> Mapk8/Mapk9/Mapk10
* Rala/Ralb -> Ralbp1; Pld1/Pld2
* Pld1/Pld2 -> Phosphatidate
* Ralbp1 -| Cdc42 group (Cdc42, Rac1, Rac2, Rac3, 127680236 [CDC42])
* Diacylglycerol -> Prkca/Prkcb/Prkcg; Rasgrp1 group
* 127665785 [KNG]/127665882 [KNG]/127665913 [KNG] -> Bdkrb1 group
* Edn1 -> Bdkrb1 group
* Bcr/Abl1 -> 127695137 [STAT5A]/127695537 [STAT5B]; Grb2
* Bcr/Abl1 -> the complex of Crkl/Crk + Cbl (phosphorylation)
* the complex of Crkl/Crk + Cbl -> Pik3cd group
* 127695137 [STAT5A]/127695537 [STAT5B] => Bcl2l1; Pim1/Pim2
* Grb2 -> Sos2/Sos1
* Sos2/Sos1 -> Kras group
* Pten -/- Phosphatidylinositol-3,4,5-trisphosphate
* Nkx3-1 -/- Akt2/Akt1/Akt3
* 127680940 [CDKN2A] -/- the complex of Ccnd1/Ccnd2/Ccnd3 + Cdk4/Cdk6
* Tert -> DNA
* the complex of Myc + Max/127683572 [MAX] -| Zbtb17
* the complex of Myc + Max/127683572 [MAX] => Cks2/Cks1b
* Zbtb17 => Cdkn2b
* Cdkn2b -| the complex of Ccnd1/Ccnd2/Ccnd3 + Cdk4/Cdk6
* Cks2/Cks1b -> the complex of Skp2 + Skp1 group (Skp1, Cul1, Rbx1, 127664965 [RBX1])
* the complex of Skp2 + Skp1 group -| Cdkn1b
* Cdkn1b -| the complex of Cdk2 + Ccne1/Ccne2
* the complex of Cdk2 + Ccne1/Ccne2 phosphorylates Rb1
* Agt -> Bdkrb1 group
* Il2 group (Il2, Il4, Il5, Il7, Il12a, Il12b, Il13, Il15, Il23a, Epo, Ifng, 127694440 [IL3], 127679955 [IFNA], 127679957 [IFNA], 127679960 [IFNA], 127679966 [IFNA], 127679976 [IFNA], 127680450 [IFNA]) -> Il2ra group (Il2ra, Il2rb, Il2rg, Il4r, Csf2rb, Il5ra, Il6r, Il6st, Il7r, Il12rb1, Il12rb2, Il13ra1, Il15ra, Il23r, Epor, Ifnar1, Ifnar2, Ifngr1, Ifngr2, 127666483 [IL6ST])
* Il2ra group -> Jak1/Jak2/Jak3
* Jak1/Jak2/Jak3 -> Stat3; Stat1; 127695137 [STAT5A]/127695537 [STAT5B]; Stat2/Stat4/Stat6 (phosphorylation)
* Stat3 => Vegfa group
* Stat1 => Vegfa group
* Tgfa -> Egfr
* Egfr -> Pik3cd group; Jak1/Jak2/Jak3; Plcg1/Plcg2
* Plcg1/Plcg2 -> Diacylglycerol; Calcium cation
* Prkca/Prkcb/Prkcg -> Araf group; Elk1
* Prkca/Prkcb/Prkcg ..> Kras group
* Calcium cation -> Prkca/Prkcb/Prkcg; Calml3 group (Calml3, Calm3, Calm1, Calm2, Calml4, 127665028 [CALM], 127674667 [CALM])
* Calml3 group -> Camk2a group (Camk2a, Camk2d, Camk2g, Camk2b)
* Camk2a group -> Kras group (indirect effect)
* Pdgfa/Pdgfb -> Pdgfra/Pdgfrb
* Pdgfra/Pdgfrb -> Plcg1/Plcg2; Grb2; Pik3cd group
* Igf1/Igf2 -> Igf1r
* Igf1r -> Plcg1/Plcg2; Grb2; Pik3cd group
* Kitlg -> Kit
* Kit -> Pik3cd group; Grb2
* Flt3lg -> Flt3
* Flt3 -> Pik3cd group; Grb2
* Egf -> Egfr
* Erbb2 -> Pik3cd group; Jak1/Jak2/Jak3
* Alk -> Jak1/Jak2/Jak3; Pik3cd group
* Alk -> Kras group (indirect effect)
* Rassf5 --- Rassf1
* Hgf -> Met
* Met -> Grb2
* Fgf1 group (Fgf1, Fgf2, Fgf10, Fgf20, Fgf22, Fgf16, Fgf8, Fgf6, Fgf7, Fgf17, Fgf9, Fgf3, Fgf4, Fgf18, Fgf5, Fgf19, Fgf21, Fgf23) -> Fgfr1 group (Fgfr1, Fgfr2, Fgfr3, Fgfr4)
* Fgfr1 group -> Grb2
* Ntrk1 group (Ntrk1, Tpm3, Tpr, Tfg) ..> Kras group
* Ret/Ccdc6/Ncoa4 ..> Kras group
* Rassf1 -/- Kras group
* Dapk1/Dapk3/Dapk2 -/- Mapk1/Mapk3
* Pax8/Pparg --- Rxra/Rxrg
* Estradiol-17beta --- the complex of Ncoa1/Ncoa3 + Fos/Jun/Sp1 + Esr1/Esr2
* the complex of Ncoa1/Ncoa3 + Fos/Jun/Sp1 + Esr1/Esr2 => Ccnd1; Myc; Ppard
* Zbtb16/Rara => Jup; Ccna1/Ccna2
* Jup => Ppard; Myc; Ccnd1
* Jup --- Tcf7 group
* Pml/Rara -| Spi1
* Pml/Rara => Jup; Ccna1/Ccna2
* Spi1 -/- Csf3r; Csf1r
* Runx1/Runx1t1 -| Spi1; Cebpa
* Runx1/Runx1t1 => Jup
* Runx1/Runx1t1 -/- Csf1r
* Cebpa -/- Csf3r; E2f1/E2f2/E2f3; Myc
* Runx1 -/- Csf1r
* Alk -> Plcg1/Plcg2
* Retinoate/9-cis-Retinoic acid -/- the complex of Rarb + Rxra/Rxrg
* Estradiol-17beta --- Esr1/Esr2

## Genes
* Wnt2 (127678379): wingless-type MMTV integration site family, member 2 [K00182]
* Wnt2b (127682857): wingless-type MMTV integration site family, member 2 [K00182]
* Nqo1 (127671632): NAD(P)H dehydrogenase (quinone) [K00355; EC 1.6.5.2]
* Wnt4 (127681498): wingless-type MMTV integration site family, member 4 [K00408]
* Wnt5b (127679116): wingless-type MMTV integration site family, member 5 [K00444]
* Wnt5a (127690552): wingless-type MMTV integration site family, member 5 [K00444]
* Wnt6 (127692834): wingless-type MMTV integration site family, member 6 [K00445]
* Hmox1 (127671763): heme oxygenase 1 [K00510; EC 1.14.14.18]
* Wnt7b (127667748): wingless-type MMTV integration site family, member 7 [K00572]
* Wnt7a (127678955): wingless-type MMTV integration site family, member 7 [K00572]
* Mgst1 (127679369): microsomal glutathione S-transferase 1 [K00799; EC 2.5.1.18]
* Pik3cd (127681686): phosphatidylinositol-4,5-bisphosphate 3-kinase catalytic subunit alpha/beta/delta [K00922; EC 2.7.1.153]
* Pik3ca (127683433): phosphatidylinositol-4,5-bisphosphate 3-kinase catalytic subunit alpha/beta/delta [K00922; EC 2.7.1.153]
* Pik3cb (127689538): phosphatidylinositol-4,5-bisphosphate 3-kinase catalytic subunit alpha/beta/delta [K00922; EC 2.7.1.153]
* Wnt9a (127693361): wingless-type MMTV integration site family, member 9 [K01064]
* Wnt9b (127693613): wingless-type MMTV integration site family, member 9 [K01064]
* Pten (127676691): phosphatidylinositol-3,4,5-trisphosphate 3-phosphatase and dual-specificity protein phosphatase PTEN [K01110; EC 3.1.3.16, 3.1.3.48, 3.1.3.67]
* Pld1 (127683458): phospholipase D1/2 [K01115; EC 3.1.4.4]
* Pld2 (127694251): phospholipase D1/2 [K01115; EC 3.1.4.4]
* Plcg1 (127686195): phosphatidylinositol phospholipase C, gamma-1 [K01116; EC 3.1.4.11]
* F2 (127684452): (RefSeq) prothrombin [K01313; EC 3.4.21.5]
* Wnt10b (127667265): wingless-type MMTV integration site family, member 10 [K01357]
* Wnt10a (127692390): wingless-type MMTV integration site family, member 10 [K01357]
* Wnt11 (127665697): wingless-type MMTV integration site family, member 11 [K01384]
* 127690199: interstitial collagenase A [K01388; EC 3.4.24.7]
* Mmp2 (127671881): matrix metalloproteinase-2 (gelatinase A) [K01398; EC 3.4.24.24]
* Wnt16 (127677351): wingless-type MMTV integration site family, member 16 [K01558]
* Fh (127697452): fumarate hydratase, class II [K01679; EC 4.2.1.2]
* Apaf1 (127671244): apoptotic protease-activating factor [K02084]
* Apc (127664007): (RefSeq) adenomatous polyposis coli protein isoform X1 [K02085]
* Apc2 (127671274): (RefSeq) adenomatous polyposis coli protein 2 [K02085]
* Cdk4 (127670852): cyclin-dependent kinase 4 [K02089; EC 2.7.11.22]
* Cdk6 (127678327): cyclin-dependent kinase 6 [K02091; EC 2.7.11.22]
* Ctnnb1 (127688379): catenin beta 1 [K02105]
* Axin1 (127693735): axin 1 [K02157]
* Bad (127691417): Bcl-2-antagonist of cell death [K02158]
* Bax (127669235): apoptosis regulator BAX [K02159]
* Bcl2 (127697621): apoptosis regulator Bcl-2 [K02161]
* Calml3 (127665027): (RefSeq) calmodulin-like protein 3 [K02183]
* 127665028: calmodulin-4 [K02183]
* 127674667: calmodulin-beta-like [K02183]
* Calm3 (127676286): (RefSeq) calmodulin-3 [K02183]
* Calm1 (127687034): (RefSeq) calmodulin-1 [K02183]
* Calm2 (127687689): (RefSeq) calmodulin-2 [K02183]
* Calml4 (127688935): (RefSeq) calmodulin-like protein 4 isoform X1 [K02183]
* Casp3 (127668739): caspase 3 [K02187; EC 3.4.22.56]
* Cdk2 (127670909): (RefSeq) cyclin-dependent kinase 2 isoform X1 [K02206; EC 2.7.11.22]
* Cks2 (127664894): cyclin-dependent kinase regulatory subunit CKS1 [K02219]
* Cks1b (127683099): cyclin-dependent kinase regulatory subunit CKS1 [K02219]
* Fzd2 (127694718): (RefSeq) frizzled-2 [K02235]
* Fzd3 (127691396): (RefSeq) frizzled-3 [K02329]
* Dvl3 (127665745): segment polarity protein dishevelled [K02353]
* Dvl1 (127681778): segment polarity protein dishevelled [K02353]
* Dvl2 (127693302): segment polarity protein dishevelled [K02353]
* Fzd4 (127666294): (RefSeq) frizzled-4 [K02354]
* Fadd (127693499): FAS-associated death domain protein [K02373]
* Fzd8 (127664864): (RefSeq) frizzled-8 [K02375]
* Fzd5 (127692564): (RefSeq) frizzled-5 [K02375]
* Fzd6 (127668010): (RefSeq) frizzled-6 [K02376]
* Fzd1 (127678313): (RefSeq) frizzled-1 [K02432]
* Fzd7 (127692563): (RefSeq) frizzled-7 [K02432]
* Nfkb1 (127682655): nuclear factor NF-kappa-B p105 subunit [K02580]
* Notch1 (127685094): Notch 1 [K02599]
* Tcf7 (127695303): transcription factor 7 [K02620]
* Pik3r1 (127667050): phosphoinositide-3-kinase regulatory subunit alpha/beta/delta [K02649]
* Pik3r2 (127668454): phosphoinositide-3-kinase regulatory subunit alpha/beta/delta [K02649]
* Pik3r3 (127681120): phosphoinositide-3-kinase regulatory subunit alpha/beta/delta [K02649]
* Prkca (127693343): classical protein kinase C alpha type [K02677; EC 2.7.11.13]
* Ets1 (127689264): C-ets-1 [K02678]
* Hras (127694304): (RefSeq) GTPase HRas isoform X1 [K02833]
* Fzd9 (127672627): (RefSeq) frizzled-9 [K02842]
* Fzd10 (127673258): (RefSeq) frizzled-10 [K02842]
* Lrp6 (127679324): low density lipoprotein receptor-related protein 5/6 [K03068]
* Lrp5 (127693357): low density lipoprotein receptor-related protein 5/6 [K03068]
* Gsk3b (127666198): (RefSeq) glycogen synthase kinase-3 beta isoform X1 [K03083; EC 2.7.11.26]
* Skp1 (127695305): (RefSeq) S-phase kinase-associated protein 1 [K03094]
* Frat2 (127687371): frequently rearranged in advanced T-cell lymphomas 2 [K03096]
* Sos2 (127687277): son of sevenless [K03099]
* Sos1 (127687639): son of sevenless [K03099]
* Traf1 (127685280): TNF receptor-associated factor 1 [K03172]
* Traf2 (127685067): TNF receptor-associated factor 2 [K03173; EC 2.3.2.27]
* Traf3 (127686927): TNF receptor-associated factor 3 [K03174]
* Traf6 (127685661): TNF receptor-associated factor 6 [K03175; EC 2.3.2.27]
* Ntrk1 (127683170): neurotrophic tyrosine kinase receptor type 1 [K03176; EC 2.7.10.1]
* Wnt1 (127667270): wingless-type MMTV integration site family, member 1 [K03209]
* Cul1 (127678562): cullin 1 [K03347]
* Polk (127667048): DNA polymerase kappa [K03511; EC 2.7.7.7]
* 127664965: E3 ubiquitin-protein ligase RBX1 [K03868; EC 2.3.2.32]
* Rbx1 (127667888): E3 ubiquitin-protein ligase RBX1 [K03868; EC 2.3.2.32]
* Cul2 (127664760): cullin 2 [K03870]
* Vhl (127679049): von Hippel-Lindau disease tumor supressor [K03871]
* 127693423: elongin-B-like [K03873]
* Elob (127694906): elongin-B isoform X1 [K03873]
* Skp2 (127666552): F-box and leucine-rich repeat protein 1 (S-phase kinase-associated protein 2) [K03875]
* 127665785: kininogen-1-like isoform X1 [K03898]
* 127665882: kininogen-1-like isoform X1 [K03898]
* 127665913: kininogen-1-like isoform X1 [K03898]
* F2r (127666843): (RefSeq) proteinase-activated receptor 1 [K03914]
* Bdkrb1 (127687846): (RefSeq) B1 bradykinin receptor [K03915]
* Bdkrb2 (127686974): (RefSeq) B2 bradykinin receptor [K03916]
* Hsp90aa1 (127686938): (RefSeq) heat shock protein HSP 90-alpha [K04079]
* Hsp90ab1 (127692136): (RefSeq) heat shock protein HSP 90-beta [K04079]
* 127664779: type-1 angiotensin II receptor A [K04166]
* Agtr1 (127683474): (RefSeq) type-1 angiotensin II receptor [K04166]
* Cxcr4 (127697481): (RefSeq) C-X-C chemokine receptor type 4 isoform X1 [K04189]
* Ednra (127671843): (RefSeq) endothelin-1 receptor [K04197]
* Ednrb (127691183): (RefSeq) endothelin receptor type B [K04198]
* F2rl3 (127668770): (RefSeq) proteinase-activated receptor 4 [K04236]
* Ptger1 (127671779): (RefSeq) prostaglandin E2 receptor EP1 subtype [K04258]
* Ptger2 (127691702): (RefSeq) prostaglandin E2 receptor EP2 subtype isoform X1 [K04259]
* Ptger3 (127682529): (RefSeq) prostaglandin E2 receptor EP3 subtype isoform X1 [K04260]
* Ptger4 (127666840): (RefSeq) prostaglandin E2 receptor EP4 subtype [K04261]
* Lpar6 (127691310): (RefSeq) lysophosphatidic acid receptor 6 [K04273]
* Lpar4 (127675159): (RefSeq) lysophosphatidic acid receptor 4 [K04275]
* Lpar1 (127680825): (RefSeq) lysophosphatidic acid receptor 1 [K04289]
* Lpar2 (127668410): (RefSeq) lysophosphatidic acid receptor 2 [K04291]
* Lpar3 (127682580): (RefSeq) lysophosphatidic acid receptor 3 [K04294]
* Prkaca (127671704): (RefSeq) cAMP-dependent protein kinase catalytic subunit alpha [K04345; EC 2.7.11.11]
* Prkacb (127682569): (RefSeq) cAMP-dependent protein kinase catalytic subunit beta isoform X1 [K04345; EC 2.7.11.11]
* Gna12 (127673376): (RefSeq) guanine nucleotide-binding protein subunit alpha-12 [K04346]
* Gng14 (127672173): (RefSeq) putative guanine nucleotide-binding protein G(I)/G(S)/G(O) subunit gamma-14 [K04347]
* Gng12 (127678714): (RefSeq) guanine nucleotide-binding protein G(I)/G(S)/G(O) subunit gamma-12 [K04347]
* Rasgrp1 (127685727): RAS guanyl-releasing protein 1 [K04350]
* Egf (127682699): epidermal growth factor [K04357]
* Fgf10 (127666841): fibroblast growth factor [K04358]
* Fgf20 (127668829): fibroblast growth factor [K04358]
* Fgf22 (127670874): fibroblast growth factor [K04358]
* Fgf16 (127675302): fibroblast growth factor [K04358]
* Fgf8 (127676395): fibroblast growth factor [K04358]
* Fgf6 (127677673): fibroblast growth factor [K04358]
* Fgf7 (127685849): fibroblast growth factor [K04358]
* Fgf17 (127690924): fibroblast growth factor [K04358]
* Fgf9 (127690937): fibroblast growth factor [K04358]
* Fgf3 (127693483): fibroblast growth factor [K04358]
* Fgf4 (127693512): fibroblast growth factor [K04358]
* Fgf18 (127695156): fibroblast growth factor [K04358]
* Fgf5 (127696574): fibroblast growth factor [K04358]
* Pdgfa (127672774): platelet-derived growth factor subunit A [K04359]
* Egfr (127696026): (RefSeq) epidermal growth factor receptor [K04361; EC 2.7.10.1]
* Fgfr1 (127668903): fibroblast growth factor receptor 1 [K04362; EC 2.7.10.1]
* Pdgfra (127696005): platelet-derived growth factor receptor alpha [K04363; EC 2.7.10.1]
* Grb2 (127695574): growth factor receptor-bound protein 2 [K04364]
* Braf (127678509): B-Raf proto-oncogene serine/threonine-protein kinase [K04365; EC 2.7.11.1]
* 127682052: B-Raf proto-oncogene serine/threonine-protein kinase [K04365; EC 2.7.11.1]
* Raf1 (127679072): RAF proto-oncogene serine/threonine-protein kinase [K04366; EC 2.7.11.1]
* Map2k1 (127688925): mitogen-activated protein kinase kinase 1 [K04368; EC 2.7.12.2]
* Map2k2 (127670680): mitogen-activated protein kinase kinase 2 [K04369; EC 2.7.12.2]
* Mapk1 (127665757): (RefSeq) mitogen-activated protein kinase 1 [K04371; EC 2.7.11.24]
* Mapk3 (127696363): (RefSeq) mitogen-activated protein kinase 3 [K04371; EC 2.7.11.24]
* Elk1 (127675227): ETS domain-containing protein Elk-1 [K04375]
* Myc (127667821): Myc proto-oncogene protein [K04377]
* Fos (127687102): proto-oncogene protein c-fos [K04379]
* Axin2 (127694655): (RefSeq) axin-2 [K04385]
* Tgfbr2 (127688430): TGF-beta receptor type-2 [K04388; EC 2.7.11.30]
* Faslg (127697691): (RefSeq) tumor necrosis factor ligand superfamily member 6 [K04389]
* Fas (127688405): tumor necrosis factor receptor superfamily member 6 [K04390]
* Rac1 (127673107): (RefSeq) ras-related C3 botulinum toxin substrate 1 [K04392]
* 127680236: cell division control protein 42 homolog [K04393]
* Cdc42 (127681499): (RefSeq) cell division control protein 42 homolog isoform X1 [K04393]
* Casp7 (127685626): caspase 7 [K04397; EC 3.4.22.60]
* Casp8 (127692048): caspase 8 [K04398; EC 3.4.22.61]
* Casp9 (127681580): caspase 9 [K04399; EC 3.4.22.62]
* Gadd45g (127664637): (RefSeq) growth arrest and DNA damage-inducible protein GADD45 gamma [K04402]
* Gadd45b (127670834): (RefSeq) growth arrest and DNA damage-inducible protein GADD45 beta [K04402]
* Gadd45a (127678710): (RefSeq) growth arrest and DNA damage-inducible protein GADD45 alpha [K04402]
* Stk4 (127686225): serine/threonine kinase 4 [K04411]
* Crkl (127665589): C-crk adapter molecule crk [K04438]
* Crk (127693706): C-crk adapter molecule crk [K04438]
* Mapk8 (127690613): mitogen-activated protein kinase 8/9/10 (c-Jun N-terminal kinase) [K04440; EC 2.7.11.24]
* Mapk9 (127693530): mitogen-activated protein kinase 8/9/10 (c-Jun N-terminal kinase) [K04440; EC 2.7.11.24]
* Mapk10 (127696261): mitogen-activated protein kinase 8/9/10 (c-Jun N-terminal kinase) [K04440; EC 2.7.11.24]
* Rps6ka5 (127687031): ribosomal protein S6 kinase alpha-5 [K04445; EC 2.7.11.1]
* Jak2 (127688688): Janus kinase 2 [K04447; EC 2.7.10.2]
* Jun (127680955): transcription factor AP-1 [K04448]
* Tp53 (127694234): (RefSeq) cellular tumor antigen p53 isoform X1 [K04451]
* 127683572: protein max-like [K04453]
* Max (127687210): (RefSeq) protein max isoform X1 [K04453]
* Akt2 (127672764): RAC serine/threonine-protein kinase [K04456; EC 2.7.11.1]
* Akt1 (127686902): RAC serine/threonine-protein kinase [K04456; EC 2.7.11.1]
* Akt3 (127697194): RAC serine/threonine-protein kinase [K04456; EC 2.7.11.1]
* Mecom (127683437): (RefSeq) histone-lysine N-methyltransferase MECOM isoform X1 [K04462; EC 2.1.1.367]
* Chuk (127687060): inhibitor of nuclear factor kappa-B kinase subunit alpha [K04467; EC 2.7.11.10]
* Nfkb2 (127686523): nuclear factor of kappa light polypeptide gene enhancer in B-cells 2 [K04469]
* Rad51 (127685749): DNA repair protein RAD51 [K04482]
* Tcf7l1 (127678793): transcription factor 7-like 1 [K04490]
* Tcf7l2 (127685650): transcription factor 7-like 2 [K04491]
* Lef1 (127682687): lymphoid enhancer-binding factor 1 [K04492]
* Ctbp2 (127694881): C-terminal binding protein [K04496; EC 1.1.1.428]
* Ctbp1 (127695904): C-terminal binding protein [K04496; EC 1.1.1.428]
* Ep300 (127668181): (RefSeq) histone acetyltransferase p300 isoform X1 [K04498; EC 2.3.1.48]
* Crebbp (127695396): (RefSeq) CREB-binding protein isoform X1 [K04498; EC 2.3.1.48]
* Smad2 (127664157): mothers against decapentaplegic homolog 2 [K04500]
* Smad4 (127698144): mothers against decapentaplegic homolog 4 [K04501]
* Ccnd1 (127693475): G1/S-specific cyclin-D1 [K04503]

The pathway described above: Pathways in cancer - Apodemus sylvaticus (European woodmouse)
KEGG pathway asyl05200
Class: Human Diseases > Cancer: overview
